A KEGG organism pathway
Organism: Pleurodeles waltl (Iberian ribbed newt) (Eukaryotes > Animals > Amphibians > Caudata)
Derived from the reference map by orthology, which does not show that the pathway is active here.

Reactions
  Phenylpyruvate <=> L-Phenylalanine. L-Phenylalanine + 2-Oxoglutarate <=> Phenylpyruvate + L-Glutamate (R00694, EC 2.6.1.1, 2.6.1.5). Catalysed by tyrosine aminotransferase: TAT (138268062); aspartate aminotransferase, cytoplasmic: GOT1L1 (138265593), GOT1 (138300371); aspartate aminotransferase, mitochondrial: GOT2 (138268091).
  3-(4-Hydroxyphenyl)pyruvate <=> L-Tyrosine. L-Tyrosine + 2-Oxoglutarate <=> 3-(4-Hydroxyphenyl)pyruvate + L-Glutamate (R00734, EC 2.6.1.1, 2.6.1.5). Catalysed by tyrosine aminotransferase: TAT; aspartate aminotransferase, cytoplasmic: GOT1L1, GOT1; aspartate aminotransferase, mitochondrial: GOT2.
  L-Phenylalanine => L-Tyrosine. Tetrahydrobiopterin + L-Phenylalanine + Oxygen <=> Dihydrobiopterin + L-Tyrosine + H2O (R01795, EC 1.14.16.1). Catalysed by phenylalanine-4-hydroxylase: PAH (138287947).

This pathway is Phenylalanine, tyrosine and tryptophan biosynthesis - Pleurodeles waltl (Iberian ribbed newt).
KEGG pathway pwl00400
Class: Metabolism > Amino acid metabolism
